A KEGG organism pathway
Organism: Cricetulus griseus (Chinese hamster) (Eukaryotes > Animals > Mammals > Rodents)
Projected from a reference pathway through KEGG orthologs, so not all of it need apply to this organism.

Genes:
  Cdk7 (100769780): cyclin-dependent kinase 7 isoform X1 [K02202; EC 2.7.11.22, 2.7.11.23]
  Tbp (100751579): TATA-box-binding protein isoform X1 [K03120]
  Tbpl1 (100768754): TATA box-binding protein-like protein 1 [K03120]
  Gtf2i (100771695): general transcription factor II-I isoform X2 [K03121]
  Gtf2a1 (100750765): transcription initiation factor IIA subunit 1 isoform X2 [K03122]
  Gtf2a1l (100769468): TFIIA-alpha and beta-like factor isoform X1 [K03122]
  Gtf2a2 (100750331): transcription initiation factor IIA subunit 2 isoform X1 [K03123]
  100753634: transcription initiation factor IIA subunit 2-like [K03123]
  Gtf2b (100754725): transcription initiation factor IIB isoform X2 [K03124]
  Taf1 (100751131): transcription initiation factor TFIID subunit 1 isoform X3 [K03125; EC 2.3.1.48, 2.7.11.1]
  Taf12 (100769367): transcription initiation factor TFIID subunit 12 isoform X1 [K03126]
  Taf13 (100766831): transcription initiation factor TFIID subunit 13 [K03127]
  113830752: transcription initiation factor TFIID subunit 2 isoform X1 [K03128]
  Taf4b (100768814): transcription initiation factor TFIID subunit 4B isoform X2 [K03129]
  Taf4 (100769929): LOW QUALITY PROTEIN: transcription initiation factor TFIID subunit 4 isoform X2 [K03129]
  Taf5 (100754264): LOW QUALITY PROTEIN: transcription initiation factor TFIID subunit 5 isoform X2 [K03130]
  Taf5l (100768389): TAF5-like RNA polymerase II p300/CBP-associated factor-associated factor 65 kDa subunit 5L [K03130]
  Taf6 (100775090): transcription initiation factor TFIID subunit 6 isoform X1 [K03131]
  Taf6l (103159405): TAF6-like RNA polymerase II p300/CBP-associated factor-associated factor 65 kDa subunit 6L isoform X2 [K03131]
  Taf7 (100689466): transcription initiation factor TFIID subunit 7 [K03132]
  Taf7l (100751833): transcription initiation factor TFIID subunit 7-like [K03132]
  100761147: transcription initiation factor TFIID subunit 7-like isoform X3 [K03132]
  Taf9b (100767965): transcription initiation factor TFIID subunit 9B isoform X2 [K03133]
  Taf10 (100760931): LOW QUALITY PROTEIN: transcription initiation factor TFIID subunit 10 isoform X2 [K03134]
  Taf11 (100758577): transcription initiation factor TFIID subunit 11 isoform X2 [K03135]
  Gtf2e1 (100763009): general transcription factor IIE subunit 1 [K03136]
  Gtf2e2 (100754209): transcription initiation factor IIE subunit beta [K03137]
  Gtf2f1 (100762222): general transcription factor IIF subunit 1 isoform X1 [K03138]
  Gtf2f2 (100768332): general transcription factor IIF subunit 2 [K03139; EC 5.6.2.-]
  Gtf2h1 (100751383): general transcription factor IIH subunit 1 [K03141]
  100771702: general transcription factor IIH subunit 2 isoform X1 [K03142]
  Gtf2h3 (100768069): general transcription factor IIH subunit 3 isoform X1 [K03143]
  Gtf2h4 (103160241): general transcription factor IIH subunit 4 [K03144]
  Ccnh (100762144): cyclin-H [K06634]
  Mnat1 (100770765): CDK-activating kinase assembly factor MAT1 isoform X2 [K10842]
  Ercc3 (100689367): general transcription and DNA repair factor IIH helicase subunit XPB [K10843; EC 5.6.2.4]
  Ercc2 (100689272): general transcription and DNA repair factor IIH helicase subunit XPD isoform X2 [K10844; EC 5.6.2.3]
  Gtf2h5 (100772736): general transcription factor IIH subunit 5 [K10845]
  113832741: general transcription factor IIH subunit 5-like [K10845]
  Taf9 (103158543): transcription initiation factor TFIID subunit 9 [K14535]
  Taf8 (100766320): transcription initiation factor TFIID subunit 8 isoform X1 [K14649]
  Taf3 (100760532): transcription initiation factor TFIID subunit 3 isoform X1 [K14650]
  Taf15 (100752254): TATA-binding protein-associated factor 2N isoform X2 [K14651]

The pathway described above: Basal transcription factors - Cricetulus griseus (Chinese hamster)
KEGG pathway cge03022
Class: Genetic Information Processing > Transcription
